A KEGG organism pathway
Organism: Hetaerina americana (American ruby spot damselfly) (Eukaryotes > Animals > Insects > other Insecta)
Genes are placed on KEGG's reference pathway by orthology. The organism may not use every step.

Reactions
Riboflavin => FMN. ATP + Riboflavin <=> ADP + FMN (R00549, EC 2.7.1.26). Catalysed by riboflavin kinase: Rfk (139696343).
FMN => FAD. ATP + FMN <=> Diphosphate + FAD (R00161, EC 2.7.7.2). Catalysed by FAD synthetase: 139690826.
FMN => Riboflavin. FMN + H2O <=> Riboflavin + Orthophosphate (R00548, EC 3.1.3.2). Catalysed by low molecular weight phosphotyrosine protein phosphatase: 139691266; lysosomal acid phosphatase: 139694052, 139694184, 139700061.
Riboflavin => Reduced riboflavin. Reduced riboflavin + NADP+ <=> Riboflavin + NADPH + H+ (R05707, EC 1.5.1.30). Catalysed by biliverdin reductase / flavin reductase: 139698719.
FAD => FADH2. FAD + NADPH + H+ <=> FADH2 + NADP+ (R09520, EC 1.5.1.30). Catalysed by biliverdin reductase / flavin reductase: 139698719.

Name of this pathway: Riboflavin metabolism - Hetaerina americana (American ruby spot damselfly)
KEGG pathway hamr00740
Class: Metabolism > Metabolism of cofactors and vitamins
